Oxidative phosphorylation in Arenimonas composti TR7-09 = DSM 18010

Class: Energy metabolism. Proteins placed by automatic annotation (unreviewed entries).

Member: cytochrome-c oxidase (EC 7.1.1.9). Genes: P873_02445 (A0A091B161), P873_04515 (A0A091BEC4), P873_09025 (A0A091BZS4)
  4 Fe(II)-[cytochrome c] + O2 + 8 H(+)(in) = 4 Fe(III)-[cytochrome c] + 2 H2O + 4 H(+)(out) [RHEA:11436]
Other members. Genes: P873_04530 (A0A091BGZ9)
